EMBL GEMs Rufibacter tibetensis 1351: Alternate Carbon Metabolism
Organism: Rufibacter tibetensis 1351
102 reactions and 82 genes.
The model file names no subsystems; reactions are grouped by the subsystem or pathway that their identifiers have in BiGG, VMH, KEGG or MetaCyc, so a group may be only a fragment of its pathway.

reaction | equation | compartment | EC | gene rule | PMID
2HH24DDH1: 2hh24dd hydratase | H2O + 2-Hydroxyhepta-2-4-dienedioate -> 2,4-Dihydroxyhept-2-enedioate | cytosol | - | WP_062542422.1 | -
DHEDAA: 2,4-dihydroxyhept-2-ene-1,7-dioic acid aldolase | 2,4-Dihydroxyhept-2-enedioate -> Pyruvate + Succinic semialdehyde | cytosol | 4.1.2.52 | - | -
5DGLCNR: 5-dehydro-D-gluconate reductase | 5-Dehydro-D-gluconate + H+ + NADPH <-> D-Gluconate + NADP+ | cytosol | 1.1.1.69 | WP_062544626.1 | -
GNK: Gluconokinase | ATP + D-Gluconate -> 6-Phospho-D-gluconate + ADP + H+ | cytosol | 2.7.1.12 | WP_062544957.1 | -
A5PISO: Arabinose-5-phosphate isomerase | D-Ribulose 5-phosphate <-> D-Arabinose 5-phosphate | cytosol | 5.3.1.13 | WP_062544220.1 | -
ACCOAL: Acetate-CoA ligase (ADP-forming) | ATP + CoA + Propionate (n-C3:0) -> ADP + Phosphate + Propanoyl-CoA | cytosol | 6.2.1.13 | WP_062542540.1 | -
POR3b: Pyruvate synthase | 2-Oxobutanoate + CoA + Ferredoxin (oxidized form 4:2) <-> CO2 + H+ + Propanoyl-CoA + Ferredoxin (reduced form 4:2) | cytosol | - | - | -
VOR3b: 3-methyl-2-oxopentanoate dehydrogenase (ferredoxin) | (S)-3-Methyl-2-oxopentanoate + CoA + Ferredoxin (oxidized form 4:2) <-> CO2 + H+ + 2-Methylbutanoyl-CoA + Ferredoxin (reduced form 4:2) | cytosol | - | - | -
ACM6PH: N-acetylmuramate 6-phosphate hydrolase | N-acetylmuramate 6-phosphate + H2O -> N-Acetyl-D-glucosamine 6-phosphate + D-Lactate | cytosol | 4.2.1.126 | WP_062543721.1 | -
AGDC: N-acetylglucosamine-6-phosphate deacetylase | N-Acetyl-D-glucosamine 6-phosphate + H2O -> Acetate + D-Glucosamine 6-phosphate | cytosol | 3.5.1.25 | WP_062543571.1 | -
G6PDA: Glucosamine-6-phosphate deaminase | D-Glucosamine 6-phosphate + H2O -> D-Fructose 6-phosphate + Ammonium | cytosol | 3.5.99.6 | WP_062544828.1 | -
F6PP: D-fructose 6-phosphate phosphatase | D-Fructose 6-phosphate + H2O -> D-Fructose + Phosphate | cytosol | - | WP_062544456.1 | -
HEX7: Hexokinase (D-fructose:ATP) | ATP + D-Fructose -> ADP + D-Fructose 6-phosphate + H+ | cytosol | 2.7.1.4 | WP_062545960.1 | -
MAN6PI: Mannose-6-phosphate isomerase | D-Mannose 6-phosphate <-> D-Fructose 6-phosphate | cytosol | 5.3.1.8 | WP_062544219.1 | -
XYLI2: Xylose isomerase | D-Glucose <-> D-Fructose | cytosol | 5.3.1.5 | WP_062542031.1 | -
ALLTAMH: Allantoate amidohydrolase | Allantoate + 2 H+ + 2 H2O -> CO2 + 2 Ammonium + (-)-Ureidoglycolate | cytosol | 3.5.3.9 | - | -
ALTRH: Altronate hydrolase | D-Altronate -> 2-Dehydro-3-deoxy-D-gluconate + H2O | cytosol | 4.2.1.7 | WP_062544644.1 | -
DDGLK: 2-dehydro-3-deoxygluconokinase | 2-Dehydro-3-deoxy-D-gluconate + ATP -> 2-Dehydro-3-deoxy-D-gluconate 6-phosphate + ADP + H+ | cytosol | 2.7.1.45 | WP_062544623.1 | -
ARABDI: L-fucose isomerase | D Arabinose <-> D-Ribulose | cytosol | 5.3.1.3 | WP_062545915.1 or WP_062546100.1 | -
ARAI: L-arabinose isomerase | L-Arabinose <-> L-Ribulose | cytosol | 5.3.1.4 | WP_062543855.1 | -
RBK_L1: L-ribulokinase (L-ribulose) | ATP + L-Ribulose -> ADP + H+ + L-Ribulose 5-phosphate | cytosol | 2.7.1.16 | WP_083470303.1 | -
RBP4E: L-ribulose-phosphate 4-epimerase | L-Ribulose 5-phosphate <-> D-Xylulose 5-phosphate | cytosol | 5.1.3.4 | WP_062543853.1 | -
CDGUNPD: 3,5-cyclic-nucleotide phosphodiesterase | H2O + Cyclic diguanosine monophosphate -> H+ + 5-Phosphoguanylyl(3->5)guanosine | cytosol | - | WP_062544748.1 or WP_062544868.1 or WP_062545505.1 or WP_071885468.1 | -
FCI: L-fucose isomerase | L-Fucose <-> L-fuculose | cytosol | 5.3.1.3 | WP_062546100.1 | -
FCLK: L-fuculokinase | ATP + L-fuculose -> ADP + L-Fuculose 1-phosphate + H+ | cytosol | 2.7.1.51 | - | -
FCLPA: L-fuculose 1-phosphate aldolase | L-Fuculose 1-phosphate <-> Dihydroxyacetone phosphate + L-Lactaldehyde | cytosol | 4.1.2.17 | - | -
G3PD2: Glycerol-3-phosphate dehydrogenase (NADP) | Glycerol 3-phosphate + NADP+ <-> Dihydroxyacetone phosphate + H+ + NADPH | cytosol | 1.1.1.94 | WP_062545168.1 | -
RMPA: Rhamnulose-1-phosphate aldolase | L-Rhamnulose 1-phosphate <-> Dihydroxyacetone phosphate + L-Lactaldehyde | cytosol | 4.1.2.19 | - | -
TGBPA: Tagatose-bisphosphate aldolase | D-Tagatose 1,6-biphosphate <-> Dihydroxyacetone phosphate + Glyceraldehyde 3-phosphate | cytosol | 4.1.2.40 | - | -
LCADi: Lactaldehyde dehydrogenase | H2O + L-Lactaldehyde + NAD+ -> 2 H+ + L-Lactate + NADH | cytosol | 1.2.1.22 | - | -
LCARS: Lacaldehyde reductase (S-propane-1,2-diol forming) | H+ + L-Lactaldehyde + NADH <-> (S)-Propane-1,2-diol + NAD+ | cytosol | 1.1.1.77 | WP_062543861.1 | -
FORCT: Formyl-CoA Transferase | Formyl-CoA + Oxalate <-> Formate + Oxalyl-CoA | cytosol | 2.8.3.16 | WP_062546211.1 or WP_062546212.1 | -
G3PT: Glycerol-3-phosphatase | Glycerol 3-phosphate + H2O -> Glycerol + Phosphate | cytosol | 3.1.3.21 | WP_062544456.1 | -
GALCTD: Galactarate dehydratase | D-Galactarate -> 5-Dehydro-4-deoxy-D-glucarate + H2O | cytosol | 4.2.1.42 | WP_062544644.1 | -
GLCRAL: 5-dehydro-4-deoxyglucarate aldolase | 5-Dehydro-4-deoxy-D-glucarate -> 2-Hydroxy-3-oxopropanoate + Pyruvate | cytosol | 4.1.2.20 | - | -
HPYRI: Hydroxypyruvate isomerase | Hydroxypyruvate <-> 2-Hydroxy-3-oxopropanoate | cytosol | 5.3.1.22 | WP_062542879.1 | -
TRSARr: Tartronate semialdehyde reductase | 2-Hydroxy-3-oxopropanoate + H+ + NADH <-> (R)-Glycerate + NAD+ | cytosol | 1.1.1.60 | WP_062543095.1 or WP_062543288.1 | -
GALS3: A-galactosidase (melibiose) | H2O + Melibiose -> D-Galactose + D-Glucose | cytosol | 3.2.1.22 | WP_062542591.1 or WP_062544357.1 | -
GALKr: Galactokinase | ATP + D-Galactose <-> ADP + Alpha-D-Galactose 1-phosphate + H+ | cytosol | 2.7.1.6 | WP_062545830.1 or WP_062546164.1 | -
UGLT: UDPglucose--hexose-1-phosphate uridylyltransferase | Alpha-D-Galactose 1-phosphate + UDPglucose <-> D-Glucose 1-phosphate + UDPgalactose | cytosol | 2.7.7.12 | WP_062542997.1 | -
PGMT: Phosphoglucomutase | D-Glucose 1-phosphate <-> D-Glucose 6-phosphate | cytosol | 5.4.2.5 | WP_062543507.1 or WP_062543858.1 | -
TRE6PS: Alpha,alpha-trehalose-phosphate synthase (UDP-forming) | D-Glucose 6-phosphate + UDPglucose -> H+ + Alpha,alpha'-Trehalose 6-phosphate + UDP | cytosol | 2.4.1.15 | WP_062542766.1 | -
TRE6PH: Trehalose-6-phosphate hydrolase | H2O + Alpha,alpha'-Trehalose 6-phosphate -> D-Glucose 6-phosphate + D-Glucose | cytosol | 3.2.1.93 | WP_062545572.1 | -
UDPG4E: UDPglucose 4-epimerase | UDPglucose <-> UDPgalactose | cytosol | 5.1.3.2 | WP_062542646.1 or WP_062542647.1 or WP_062543252.1 or WP_062543918.1 or WP_062544067.1 | -
GLYTA: Glycine transaminase | L-Glutamate + Glyoxylate -> 2-Oxoglutarate + Glycine | cytosol | 2.6.1.44 | WP_062543672.1 | -
GUI1: Glucuronate isomerase (D-glucuronate) | D-Glucuronate <-> D-Fructuronate | cytosol | 5.3.1.12 | WP_062544624.1 | -
MANAO: Mannonate oxidoreductase | D-Mannonate + NAD+ <-> D-Fructuronate + H+ + NADH | cytosol | 1.1.1.57 | - | -
GUI2: Glucuronate isomerase (D-galacturonate) | D-Galacturonate <-> D-Tagaturonate | cytosol | 5.3.1.12 | WP_062544624.1 | -
TAGURr: Tagaturonate reductase | D-Altronate + NAD+ <-> H+ + NADH + D-Tagaturonate | cytosol | 1.1.1.58 | WP_062544625.1 | -
HPYRRx: Hydroxypyruvate reductase (NADH) | H+ + Hydroxypyruvate + NADH -> (R)-Glycerate + NAD+ | cytosol | 1.1.1.81 | WP_062544820.1 | -
INOSR: Ketoinositol reductase | Myo-Inositol + NADP+ <-> H+ + NADPH + 2-Inosose | cytosol | - | WP_062542649.1 or WP_062544646.1 | -
LACZ: B-galactosidase | H2O + Lactose -> D-Galactose + D-Glucose | cytosol | 3.2.1.23 | WP_062542588.1 or WP_062542864.1 or WP_062543274.1 or WP_062546219.1 | -
LACZpp: B-galactosidase | H2O + Lactose -> D-Galactose + D-Glucose | periplasm | 3.2.1.23 | WP_062542864.1 | -
LYXI: Lyxose isomerase | L-Lyxose -> L-Xylulose | cytosol | 5.3.1.- | - | -
XYLK2: L-xylulokinase | ATP + L-Xylulose -> ADP + H+ + L-Xylulose 5-phosphate | cytosol | 2.7.1.53 | WP_062542134.1 or WP_083470303.1 | -
X5PL3E: L-xylulose 5-phosphate 3-epimerase | L-Xylulose 5-phosphate -> L-Ribulose 5-phosphate | cytosol | 5.1.3.22 | WP_062543853.1 | -
MALDDH: Malate decarboxylating oxidoreductase (decarboxylating) | D-Malate + NAD+ -> CO2 + NADH + Pyruvate | cytosol | 1.1.1.83 | - | -
MMM: Methylmalonyl-CoA mutase | Succinyl-CoA -> (S)-Methylmalonyl-CoA | cytosol | - | WP_083470229.1 | -
MMCD: Methylmalonyl-CoA decarboxylase | H+ + (S)-Methylmalonyl-CoA -> CO2 + Propanoyl-CoA | cytosol | 4.1.1.9 | - | -
MME: Methylmalonyl-CoA epimerase | (R)-Methylmalonyl-CoA <-> (S)-Methylmalonyl-CoA | cytosol | 5.1.99.1 | WP_062544369.1 | -
MMM2: Methylmalonyl-CoA mutase | Succinyl-CoA -> (R)-Methylmalonyl-CoA | cytosol | 5.4.99.2 | WP_083470229.1 or (WP_062542479.1 and WP_083470229.1) | -
MNNH: D-mannonate hydrolyase | D-Mannonate -> 2-Dehydro-3-deoxy-D-gluconate + H2O | cytosol | 4.2.1.8 | WP_062542035.1 | -
PACCOAL: Phenylacetate-CoA ligase | ATP + CoA + Phenylacetic acid -> AMP + Phenylacetyl-CoA + Diphosphate | cytosol | 6.2.1.30 | - | -
PACCOAE: Ring 1,2-phenylacetyl-CoA epoxidase (NADPH) | H+ + NADPH + O2 + Phenylacetyl-CoA -> H2O + NADP+ + Ring 1,2-epoxyphenylacetyl-CoA | cytosol | - | WP_062544381.1 and WP_062545124.1 and WP_062545125.1 and WP_083470375.1 and WP_083470376.1 | -
REPHACCOAI: Ring 1,2-epoxyphenylacetyl-CoA isomerase (oxepin-CoA forming) | Ring 1,2-epoxyphenylacetyl-CoA <-> 2-oxepin-2(3H)-ylideneacetyl-CoA | cytosol | - | WP_062545127.1 | -
OXCOAHDH: Oxepin-CoA hydrolase/ 3-oxo-5,6-dehydrosuberyl-CoA semialdehyde dehydrogenase (NADP+) | 2-oxepin-2(3H)-ylideneacetyl-CoA + 2 H2O + NADP+ -> 3-oxo-5,6-dehydrosuberyl-CoA + 2 H+ + NADPH | cytosol | - | WP_062545131.1 | -
OXDHCOAT: 3-oxo-5,6-dehydrosuberyl-CoA thiolase | 3-oxo-5,6-dehydrosuberyl-CoA + CoA -> 2,3-dehydroadipyl-CoA + Acetyl-CoA | cytosol | 2.3.1.223 | WP_062545127.1 and WP_062545129.1 | -
DHACOAH: 2,3-dehydroadipyl-CoA hydratase | 2,3-dehydroadipyl-CoA + H2O <-> (3S)-3-Hydroxyadipyl-CoA | cytosol | 4.2.1.17 | - | -
HADPCOADH3: 3-hydroxyadipyl-CoA dehydrogenase (NAD+) | (3S)-3-Hydroxyadipyl-CoA + NAD+ <-> H+ + NADH + 3-Oxoadipyl-CoA | cytosol | 1.1.1.35 | - | -
PFK_2: Phosphofructokinase | ATP + D-Tagatose 6-phosphate -> ADP + H+ + D-Tagatose 1,6-biphosphate | cytosol | 2.7.1.56 | WP_062543572.1 or WP_062545710.1 | -
PGLYCP: Phosphoglycolate phosphatase | 2-Phosphoglycolate + H2O -> Glycolate + Phosphate | cytosol | 3.1.3.18 | WP_062542275.1 or WP_062544426.1 | -
PMANM: Phosphomannomutase | D-Mannose 1-phosphate <-> D-Mannose 6-phosphate | cytosol | 5.4.2.8 | WP_062543163.1 or WP_062545670.1 | -
MN6PP: Mannose 6-phosphate phosphatase | H2O + D-Mannose 6-phosphate -> D-Mannose + Phosphate | cytosol | - | WP_062544456.1 | -
HEX4: Hexokinase (D-mannose:ATP) | ATP + D-Mannose -> ADP + H+ + D-Mannose 6-phosphate | cytosol | 2.7.1.7 | - | -
PPM2: Phosphopentomutase 2 (deoxyribose) | 2-Deoxy-D-ribose 1-phosphate <-> 2-Deoxy-D-ribose 5-phosphate | cytosol | 5.4.2.7 | - | -
DRPA: Deoxyribose-phosphate aldolase | 2-Deoxy-D-ribose 5-phosphate -> Acetaldehyde + Glyceraldehyde 3-phosphate | cytosol | 4.1.2.4 | WP_071885607.1 | -
ALDD2x: Aldehyde dehydrogenase (acetaldehyde, NAD) | Acetaldehyde + H2O + NAD+ -> Acetate + 2 H+ + NADH | cytosol | 1.2.1.5 | WP_062543861.1 or WP_062544021.1 or WP_062545439.1 | -
R5PP: Ribose 5-phosphate phosphatase | H2O + Alpha-D-Ribose 5-phosphate -> Phosphate + D-Ribose | cytosol | - | WP_062544456.1 | -
RMI: L-rhamnose isomerase | L-Rhamnose <-> L-Rhamnulose | cytosol | 5.3.1.14 | WP_062545730.1 | -
RMK: Rhamnulokinase | ATP + L-Rhamnulose -> ADP + H+ + L-Rhamnulose 1-phosphate | cytosol | 2.7.1.5 | - | -
SUCR: Sucrose hydrolyzing enzyme | H2O + Sucrose -> D-Fructose + D-Glucose | cytosol | 3.2.1.48 | - | -
TREHpp: Alpha,alpha-trehalase (periplasm) | H2O + Trehalose -> 2 D-Glucose | periplasm | 3.2.1.28 | WP_062542121.1 | -
XYLI1: Xylose isomerase | D-Xylose <-> D-Xylulose | cytosol | 5.3.1.5 | WP_062542031.1 | -
XYLK: Xylulokinase | ATP + D-Xylulose -> ADP + H+ + D-Xylulose 5-phosphate | cytosol | 2.7.1.17 | WP_062542030.1 or WP_083470303.1 | -
AMALT1: Amylomaltase (maltotriose) | Maltose + Maltotriose -> D-Glucose + Maltotetraose | cytosol | 2.4.1.25 | WP_062545086.1 | -
AMALT2: Amylomaltase (maltotetraose) | Maltose + Maltotetraose -> D-Glucose + Maltopentaose | cytosol | 2.4.1.25 | WP_062545086.1 | -
AMALT3: Amylomaltase (maltopentaose) | Maltose + Maltopentaose -> D-Glucose + Maltohexaose | cytosol | 2.4.1.25 | WP_062545086.1 | -
AMALT4: Amylomaltase (maltohexaose) | Maltose + Maltohexaose -> D-Glucose + Maltoheptaose | cytosol | 2.4.1.25 | WP_062545086.1 | -
MLTG5: Maltodextrin glucosidase (maltoheptaose) | H2O + Maltoheptaose -> D-Glucose + Maltohexaose | cytosol | 3.2.1.20 | WP_062542591.1 or WP_062545569.1 | -
MLTG4: Maltodextrin glucosidase (maltohexaose) | H2O + Maltohexaose -> D-Glucose + Maltopentaose | cytosol | 3.2.1.20 | WP_062542591.1 or WP_062545569.1 | -
MLTG3: Maltodextrin glucosidase (maltopentaose) | H2O + Maltopentaose -> D-Glucose + Maltotetraose | cytosol | 3.2.1.74 | WP_062542591.1 or WP_062545569.1 | -
MLTG2: Maltodextrin glucosidase (maltotetraose) | H2O + Maltotetraose -> D-Glucose + Maltotriose | cytosol | - | WP_062542591.1 or WP_062545569.1 | -
MLTG1: Maltodextrin glucosidase (maltotriose) | H2O + Maltotriose -> D-Glucose + Maltose | cytosol | 3.2.1.20 | WP_062542591.1 or WP_062545569.1 | -
MOTS1: Maltooligosyltrehalose synthase (maltotetraose) | Maltotetraose -> Maltosyltrehalose | cytosol | - | - | -
MOTH1: Maltooligosyltrehalose trehalohydrolase (maltosyltrehalose) | H2O + Maltosyltrehalose -> Maltose + Trehalose | cytosol | - | WP_062545085.1 | -
TREH: Alpha,alpha-trehalase | H2O + Trehalose -> 2 D-Glucose | cytosol | 3.2.1.28 | WP_062542121.1 | -
MOTS2: Maltooligosyltrehalose synthase (maltopentaose) | Maltopentaose -> Maltotriosyltrehalose | cytosol | - | - | -
MOTH2: Maltooligosyltrehalose trehalohydrolase (maltotriosyltrehalose) | H2O + Maltotriosyltrehalose -> Maltotriose + Trehalose | cytosol | - | WP_062545085.1 | -
MOTS3: Maltooligosyltrehalose synthase (maltohexaose) | Maltohexaose -> Maltotetraosyltrehalose | cytosol | - | - | -
MOTH3: Maltooligosyltrehalose trehalohydrolase (maltotetraosyltrehalose) | H2O + Maltotetraosyltrehalose -> Maltotetraose + Trehalose | cytosol | - | WP_062545085.1 | -
MOTS4: Maltooligosyltrehalose synthase (maltoheptaose) | Maltoheptaose -> Maltopentaosyltrehalose | cytosol | - | - | -
MOTH4: Maltooligosyltrehalose trehalohydrolase (maltopentaosyltrehalose) | H2O + Maltopentaosyltrehalose -> Maltopentaose + Trehalose | cytosol | - | WP_062545085.1 | -